Organism: Rosa multiflora
Source: RmultifloraCyc enzyme list, placed on PMN pathways by enzyme name (computationally predicted pathway/genome database)

Steps:
1. an sn-glycerol 3-phosphate + H2O => an alcohol + sn-glycerol 3-phosphate + H+ (EC 3.1.4.46)
   enzyme: glycerophosphoryl diester phosphodiesterase, encoded by RMU_SC0000194.1_G000011, RMU_SC0000405.1_G000006, RMU_SC0005665.1_G000039, RMU_SC0000654.1_G000032, RMU_SC0000654.1_G000044, RMU_SC0000660.1_G000025, RMU_SC0000680.1_G000027, RMU_SC0000772.1_G000024, RMU_SC0000772.1_G000042, RMU_SC0024214.1_G000002, RMU_SC0001200.1_G000017, RMU_SC0007477.1_G000007, RMU_SC0001787.1_G000024, RMU_SC0002604.1_G000022, RMU_SC0002675.1_G000001, RMU_SC0003242.1_G000023, RMU_SC0003708.1_G000009, RMU_SC0010905.1_G000001, RMU_CO8337509.1_G000001, RMU_SC0004825.1_G000001, RMU_SSC0000111.1_G000016, RMU_CO8377595.1_G000001, RMU_CO8382301.1_G000001, RMU_SSC0000355.1_G000023
2. an electron-transfer quinone + sn-glycerol 3-phosphate [in] => an electron-transfer quinol + glycerone phosphate [in] (EC 1.1.5.3; location: inner membrane (sensu Gram-negative Bacteria))
   no enzyme is linked to this step in the database

Genes (24): RMU_SC0000194.1_G000011, RMU_SC0000405.1_G000006, RMU_SC0005665.1_G000039, RMU_SC0000654.1_G000032, RMU_SC0000654.1_G000044, RMU_SC0000660.1_G000025, RMU_SC0000680.1_G000027, RMU_SC0000772.1_G000024, RMU_SC0000772.1_G000042, RMU_SC0024214.1_G000002, RMU_SC0001200.1_G000017, RMU_SC0007477.1_G000007, RMU_SC0001787.1_G000024, RMU_SC0002604.1_G000022, RMU_SC0002675.1_G000001, RMU_SC0003242.1_G000023, RMU_SC0003708.1_G000009, RMU_SC0010905.1_G000001, RMU_CO8337509.1_G000001, RMU_SC0004825.1_G000001, RMU_SSC0000111.1_G000016, RMU_CO8377595.1_G000001, RMU_CO8382301.1_G000001, RMU_SSC0000355.1_G000023

This is the pathway glycerophosphodiester degradation

Identifier: PWY-6952
Pathway class: Glycerol Degradation
Linked pathways: glycerone phosphate -> glycolysis I (from glucose 6-phosphate)
Evidence in the reference record: experimental

Summary (from the reference record of this pathway):
Escherichia coli K12 possesses two systems the salvage of glycerophosphoryl diesters, the Glp system and the Ugp system.

In the Glp system, the glpQ gene encodes a periplasmic glycerophosphoryl diester phosphodiesterase (periplasmic GDP) which hydrolyzes deacylated phospholipids to an alcohol and sn-glycerol 3-phosphate. The latter is then transported into the cell by the GlpT transporter. Periplasmic GDP is specific for the glycerophospho- moiety of the substrate, while the alcohol can be any one of several alcohols. This provides the cell with the capability of channeling a wide variety of glycerophosphodiesters into the glpQT-encoded dissimilatory system.

In the Ugp system the diesters are hydrolyzed during transport at the cytoplasmic side of the inner membrane to sn-glycerol 3-phosphate and an alcohol by a cytoplasmic GDP, an enzyme encoded by the ugpQ gene. The Ugp system is induced when the cells are starved for inorganic phospate, which is generates phosphate by the system [PMID 1851953].

In Escherichia coli sn-glycerol 3-phosphate can be further metabolized to glycerone phosphate by either of two membrane-bound enzymes, depending on the growth conditions. The presumed role of this process is the salvage of glycerol and glycerol phosphates generated by the breakdown of phospholipids and triacylglycerol. Under aerobic conditions, a homodimeric aerobic glycerol-3-P dehydrogenase (encoded by the glpD gene) is produced, which can accept either oxygen or nitrate as the electron acceptor [PMID 340460]. Under anaerobic conditions, a different glycerol-3-P dehydrogenase is preferentially expressed. This tri-heteromeric protein complex, which is encoded by the glpACB operon, channels the electrons from sn-glycerol 3-phosphate to either fumarate or nitrate [PMID 3286606].
